ZNF852: predicted functional interactions
Reactome functional interaction network. Organism: Homo sapiens.

- ZNF852 has a predicted functional interaction (classifier score) with ZNF445 (0.94), ZNF621 (0.92).